A KEGG organism pathway
Organism: Equus asinus (ass) (Eukaryotes > Animals > Mammals > Perissodactyla)
Derived from the reference map by orthology, which does not show that the pathway is active here.

[Interactions and regulation (reference wiring, genes placed by orthology)]
  Corticosterone indirectly induces expression of PNPLA2.
  PNPLA2 binds ABHD5.
  TSHB/CGA activates TSHR.
  TSHR activates GNAS/106825115 [GNAS].
  GNAS/106825115 [GNAS] activates ADCY1 group (ADCY1, ADCY2, ADCY3, ADCY4, ADCY5, ADCY6, ADCY7, ADCY8, ADCY9).
  ADCY1 group activates 3',5'-Cyclic AMP.
  3',5'-Cyclic AMP activates PRKACB/PRKACA.
  PRKACB/PRKACA activates PLIN1 and LIPE by phosphorylation.
  L-Adrenaline activates ADRB1/ADRB2/ADRB3.
  ADRB1/ADRB2/ADRB3 activates GNAS/106825115 [GNAS].
  L-Noradrenaline activates ADRB1/ADRB2/ADRB3.
  CIDEC binds PLIN1.
  FABP4 binds Fatty acid.
  NPPA activates NPR1.
  NPR1 activates 3',5'-Cyclic GMP.
  3',5'-Cyclic GMP activates PRKG1/PRKG2.
  PRKG1/PRKG2 activates PLIN1 and LIPE by phosphorylation.
  INS activates INSR.
  INSR activates IRS1 group (IRS1, IRS2, IRS4, 106839324 [IRS3]).
  INSR indirectly activates PLAAT2/PLAAT3/106827942 [PLA2G16].
  INSR indirectly represses expression of PNPLA2.
  PLAAT2/PLAAT3/106827942 [PLA2G16] activates Arachidonate.
  IRS1 group activates PIK3CA group (PIK3CA, PIK3CD, PIK3CB, PIK3R3, PIK3R2, PIK3R1).
  PIK3CA group indirectly activates AKT3/AKT1/AKT2.
  AKT3/AKT1/AKT2 activates PDE3B.
  Adenosine activates ADORA1.
  ADORA1 activates GNAI3/GNAI2/GNAI1.
  GNAI3/GNAI2/GNAI1 inhibits ADCY1 group.
  Prostaglandin E2 activates PTGER3.
  PTGER3 activates GNAI3/GNAI2/GNAI1.
  NPY activates NPY1R.
  NPY1R activates GNAI3/GNAI2/GNAI1.

[Genes]
  PTGS1 (106842002): prostaglandin G/H synthase 1 isoform X1 [K00509; EC 1.14.99.1]
  PIK3CA (106829313): phosphatidylinositol 4,5-bisphosphate 3-kinase catalytic subunit alpha isoform isoform X1 [K00922; EC 2.7.1.153]
  PIK3CD (106836695): phosphatidylinositol 4,5-bisphosphate 3-kinase catalytic subunit delta isoform isoform X1 [K00922; EC 2.7.1.153]
  PIK3CB (106838100): phosphatidylinositol 4,5-bisphosphate 3-kinase catalytic subunit beta isoform [K00922; EC 2.7.1.153]
  MGLL (106834470): monoglyceride lipase isoform X1 [K01054; EC 3.1.1.23]
  PIK3R3 (106822593): phosphoinositide-3-kinase regulatory subunit alpha/beta/delta [K02649]
  PIK3R2 (106824993): LOW QUALITY PROTEIN: phosphatidylinositol 3-kinase regulatory subunit beta [K02649]
  PIK3R1 (106840141): phosphatidylinositol 3-kinase regulatory subunit alpha isoform X2 [K02649]
  ADRB1 (123278100): LOW QUALITY PROTEIN: beta-1 adrenergic receptor [K04141]
  ADRB2 (106838476): beta-2 adrenergic receptor isoform X3 [K04142]
  ADRB3 (106837694): beta-3 adrenergic receptor [K04143]
  NPY1R (106837746): neuropeptide Y receptor type 1 [K04204]
  TSHR (106834829): thyrotropin receptor isoform X1 [K04249]
  PTGER3 (106847807): prostaglandin E2 receptor EP3 subtype isoform X1 [K04260]
  ADORA1 (106840068): adenosine receptor A1 [K04265]
  PRKACB (106824036): cAMP-dependent protein kinase catalytic subunit beta isoform X1 [K04345; EC 2.7.11.11]
  PRKACA (106844316): cAMP-dependent protein kinase catalytic subunit alpha isoform X1 [K04345; EC 2.7.11.11]
  AKT3 (106835457): RAC-gamma serine/threonine-protein kinase isoform X1 [K04456; EC 2.7.11.1]
  AKT1 (106839597): RAC-alpha serine/threonine-protein kinase [K04456; EC 2.7.11.1]
  AKT2 (106843289): RAC-beta serine/threonine-protein kinase [K04456; EC 2.7.11.1]
  INS (139039679): insulin [K04526]
  INSR (106844524): insulin receptor isoform X2 [K04527; EC 2.7.10.1]
  GNAI3 (106827362): guanine nucleotide-binding protein G(i) subunit alpha-3 [K04630]
  GNAI2 (106830727): guanine nucleotide-binding protein G(i) subunit alpha-2 isoform X2 [K04630]
  GNAI1 (106833450): guanine nucleotide-binding protein G(i) subunit alpha-1 isoform X1 [K04630]
  GNAS (106825087): guanine nucleotide-binding protein G(s) subunit alpha isoform X1 [K04632]
  106825115: neuroendocrine secretory protein 55 [K04632]
  NPY (106829750): neuropeptide Y [K05232]
  TSHB (106835710): thyrotropin subunit beta [K05251]
  IRS2 (106838201): insulin receptor substrate 2 [K07187]
  LIPE (106847941): hormone-sensitive lipase isoform X1 [K07188; EC 3.1.1.79]
  PRKG1 (106847454): cGMP-dependent protein kinase 1 isoform X1 [K07376; EC 2.7.11.12]
  ADCY1 (106822932): adenylate cyclase type 1 isoform X1 [K08041; EC 4.6.1.1]
  ADCY2 (106823001): adenylate cyclase type 2 isoform X1 [K08042; EC 4.6.1.1]
  ADCY3 (106841140): adenylate cyclase type 3 isoform X1 [K08043; EC 4.6.1.1]
  ADCY4 (106848607): adenylate cyclase type 4 isoform X1 [K08044; EC 4.6.1.1]
  ADCY5 (106823728): LOW QUALITY PROTEIN: adenylate cyclase type 5 [K08045; EC 4.6.1.1]
  ADCY6 (106836825): adenylate cyclase type 6 isoform X1 [K08046; EC 4.6.1.1]
  ADCY7 (106824126): adenylate cyclase type 7 isoform X1 [K08047; EC 4.6.1.1]
  ADCY8 (106824833): adenylate cyclase type 8 isoform X1 [K08048; EC 4.6.1.1]
  ADCY9 (106826021): adenylate cyclase type 9 [K08049; EC 4.6.1.1]
  CGA (106835849): LOW QUALITY PROTEIN: glycoprotein hormones alpha chain [K08522]
  FABP4 (106837463): fatty acid-binding protein 4, adipocyte [K08753]
  PLIN1 (106831981): perilipin-1 [K08768]
  AQP7 (106841458): aquaporin-7 [K08771]
  PTGS2 (106846783): prostaglandin G/H synthase 2 [K11987; EC 1.14.99.1]
  NPR1 (106846257): atrial natriuretic peptide receptor 1 isoform X1 [K12323; EC 4.6.1.2]
  NPPA (106836709): natriuretic peptides A [K12334]
  PDE3B (106830429): cGMP-inhibited 3',5'-cyclic phosphodiesterase B [K13296; EC 3.1.4.17]
  ABHD5 (106843156): 1-acylglycerol-3-phosphate O-acyltransferase ABHD5 isoform X3 [K13699; EC 2.3.1.51]
  IRS1 (106827854): insulin receptor substrate 1 [K16172]
  PNPLA2 (106824961): patatin-like phospholipase domain-containing protein 2 isoform X1 [K16816; EC 3.1.1.3]
  106827942: phospholipase A and acyltransferase 2-like [K16817; EC 3.1.1.32, 3.1.1.4]
  PLAAT2 (106827943): phospholipase A and acyltransferase 2 isoform X1 [K16817; EC 3.1.1.32, 3.1.1.4]
  PLAAT3 (106833654): phospholipase A and acyltransferase 3 [K16817; EC 3.1.1.32, 3.1.1.4]
  106839324: insulin receptor substrate 3 [K17445]
  IRS4 (106839711): insulin receptor substrate 4 [K17446]
  PRKG2 (106828068): cGMP-dependent protein kinase 2 isoform X1 [K19477; EC 2.7.11.12]
  CIDEC (106835615): cell death activator CIDE-C [K25878]

This pathway is Regulation of lipolysis in adipocytes - Equus asinus (ass).
KEGG pathway eai04923
Class: Organismal Systems > Endocrine system
